Isoprenoid biosynthesis in Roseobacter litoralis Och 149

Genome GCF_000154785.2 (Alphaproteobacteria); 13 of 18 orthologous groups present.

- GlpA, Glycerol-3-phosphate dehydrogenase (COG0578; EC 1.1.5.3): RLO149_RS04090 (WP_013960802.1, 499 aa), RLO149_RS07540 (WP_245538137.1, 549 aa)
- GpsA, Glycerol-3-phosphate dehydrogenase (COG0240; EC 1.1.1.94): RLO149_RS20055 (WP_013963910.1, 320 aa), RLO149_RS20905 (WP_013964079.1, 368 aa)
- DAK1, Dihydroxyacetone kinase (COG2376; EC 2.7.1.29;EC 2.7.1.121): RLO149_RS02695 (WP_013960517.1, 585 aa), RLO149_RS03610 (WP_013960701.1, 541 aa)
- GldA, Glycerol dehydrogenase (COG0371; EC 1.1.1.6): RLO149_RS04165 (WP_013960817.1, 443 aa)
- Idi, Isopentenyldiphosphate isomerase (COG1443; EC 5.3.3.2): RLO149_RS21955 (WP_013984618.1, 176 aa)
- LldD, Isopentenyl-diphosphate delta-isomerase (COG1304; EC 5.3.3.2): RLO149_RS02635 (WP_013960503.1, 389 aa), RLO149_RS03105 (WP_013960600.1, 368 aa), RLO149_RS12575 (WP_013962475.1, 385 aa)
- Dxr, 1-deoxy-D-xylulose 5-phosphate reductoisomerase (COG0743; EC 1.1.1.267): RLO149_RS09565 (WP_013961881.1, 390 aa)
- IspA, Geranylgeranyl pyrophosphate synthase (COG0142; EC 2.5.1.10): RLO149_RS13410 (WP_013962634.1, 333 aa), RLO149_RS19675 (WP_013963833.1, 289 aa), RLO149_RS21695 (WP_044025786.1, 294 aa)
- IspD, 2-C-methyl-D-erythritol 4-phosphate cytidylyltransferase (COG1211; EC 2.7.7.60): RLO149_RS08695 (WP_013961709.1, 221 aa)
- IspE, 4-diphosphocytidyl-2-C-methyl-D-erythritol 2-phosphate synthase (COG1947; EC 2.7.1.148): RLO149_RS13415 (WP_013962635.1, 297 aa)
- IspF, 2-C-methyl-D-erythritol 2,4-cyclodiphosphate synthase (COG0245; EC 4.6.1.12): RLO149_RS08690 (WP_013961708.1, 159 aa)
- IspG, 4-hydroxy-3-methylbut-2-enyl diphosphate synthase IspG/GcpE (COG0821; EC 1.17.7.1;EC 1.17.7.3): RLO149_RS07830 (WP_013961541.1, 376 aa)
- IspH, 4-Hydroxy-3-methylbut-2-enyl diphosphate reductase IspH (COG0761; EC 1.17.7.4): RLO149_RS16670 (WP_013963266.1, 316 aa)
Not found in this genome: PksG (COG3425), HMG1 (COG1257), ERG12 (COG1577), ERG8 (COG3890), MVD1 (COG3407)
